EMBL GEMs Bernardetia litoralis DSM 6794, a genome-scale metabolic model of Bernardetia litoralis DSM 6794: subsystems with one or two reactions
The model file names no subsystems; reactions are grouped by the subsystem or pathway that their identifiers have in BiGG, VMH, KEGG or MetaCyc, so a group may be only a fragment of its pathway.

- 2-Oxoglutarate + H+ + Isochorismate -> 2-Succinyl-6-hydroxy-2,4-cyclohexadiene-1-carboxylate + CO2 + Pyruvate in the cytosol. 2 succinyl 6 hydroxy 2 4 cyclohexadiene 1 carboxylate synthase (EC 2.2.1.9, 2.5.1.64, 4.1.1.71), encoded by WP_014797077.1.
Subsystem: Ubiquinone and other terpenoid-quinone biosynthesis

- (R)-3-Hydroxytetradecanoyl-[acyl-carrier protein] + CoA <-> Acyl carrier protein + (R)-3-hydroxytetradecanoyl-coa in the cytosol. 3 Hydroxyacyl ACPCoA Transacylase, encoded by WP_014797983.1.
- 3-Oxotetradecanoyl-CoA + H+ + NADPH <-> NADP+ + (R)-3-hydroxytetradecanoyl-coa in the cytosol. 3R  3 Hydroxyacyl CoANADP oxidoreductase (EC 1.1.1.36), no gene assigned.
Subsystem: PHAs Metabolism

- 4-Aminobutanal + H2O + NADP+ -> 4-Aminobutanoate + 2 H+ + NADPH in the cytosol. 4-Aminobutyraldehyde:NAD+ oxidoreductase (EC 1.2.1.3), encoded by WP_014796620.1.
Subsystem: Urea cycle and metabolism of amino groups

- Acetate + ATP + CoA -> Acetyl-CoA + AMP + Diphosphate in the cytosol. Acetyl-CoA synthetase (EC 6.2.1.1), encoded by WP_014799142.1.
- Acetol + H+ + NADPH -> (S)-Propane-1,2-diol + NADP+ in the cytosol. Aldose reductase (acetol), no gene assigned.
Subsystem: Pyruvate metabolism

- ATP + CoA + Propionate (n-C3:0) -> AMP + Propanoyl-CoA + Diphosphate in the cytosol. Acetyl-CoA synthase (propionate) (EC 6.2.1.17), encoded by WP_014798888.1 or WP_014799142.1.
- ATP + Bicarbonate + Propanoyl-CoA -> ADP + H+ + (S)-Methylmalonyl-CoA + Phosphate in the cytosol. Propionyl-CoA carboxylase (EC 6.4.1.3), encoded by WP_014797962.1 or (WP_014797850.1 and WP_014797962.1) or (WP_014797850.1 and WP_014799183.1).
Subsystem: Propanoate metabolism

- DAMP + DATP <-> 2 DADP in the cytosol. Adenylate kinase (d form), encoded by WP_014798241.1.
- ATP + H+ + Sulfate -> Adenosine 5'-phosphosulfate + Diphosphate in the cytosol. Sulfate adenylyltransferase (EC 2.7.7.4), encoded by WP_014799188.1 and WP_014799189.1.
Subsystem: Nucleotides

- 5-amino-1-(5-phospho-D-ribosyl)imidazole + CO2 <-> 5-amino-1-(5-phospho-D-ribosyl)imidazole-4-carboxylate + H+ in the cytosol. Phosphoribosylaminoimidazole carboxylase (EC 4.1.1.21), encoded by WP_014796064.1 and WP_014796586.1.
Subsystem: IMP Biosynthesis

- D-Glyceraldehyde + H+ + NADPH -> Glycerol + NADP+ in the cytosol. Alcohol dehydrogenase  glycerol  NADP (EC 1.1.1.72), encoded by WP_014799297.1.
- D-Glyceraldehyde + H2O + NAD+ -> (R)-Glycerate + 2 H+ + NADH in the cytosol. D-Glyceraldehyde dehydrogenase (EC 1.2.1.3), encoded by WP_014796620.1 or WP_014796810.1.
Subsystem: Glycerolipid metabolism

- Hydrogen peroxide + Methanol -> Formaldehyde + 2 H2O in the cytosol. Peroxidase (multiple substrates) (EC 1.11.1.7), encoded by WP_014798299.1.
- Formaldehyde + H2O + NAD+ -> Formate + 2 H+ + NADH in the cytosol. Aldehyde dehydrogenase  formaldehyde  NAD (EC 1.2.1.46), encoded by WP_014796031.1 or WP_014796810.1.
Subsystem: Redox Metabolism

- H2O + NAD+ + Propanal -> 2 H+ + NADH + Propionate (n-C3:0) in the cytosol. Aldehyde dehydrogenase  propanal  NAD, encoded by WP_014796810.1.
- H2O + Formamide -> Formate + Ammonium in the cytosol. FORAMD (EC 3.5.1.49), no gene assigned.
Subsystem: Carbohydrates and related molecules

- Aminoacetaldehyde + H2O + NAD+ -> Glycine + 2 H+ + NADH in the cytosol. Aminoacetaldehyde oxidation, encoded by WP_014796620.1.
- Adenosine 5'-phosphosulfate + Reduced thioredoxin -> AMP + 2 H+ + Sulfite + Oxidized thioredoxin in the cytosol. Adenosine 5'-phosphosulfate reductase; (EC 1.8.4.10), encoded by WP_014799187.1.
Subsystem: Sulfur metabolism

- Allantoin [extracellular space] + H+ [extracellular space] <-> Allantoin [cytosol] + H+ [cytosol]. Allantoin transport in via proton symport, no gene assigned.
Subsystem: Purine metabolism

- Chorismate + Ammonium -> Anthranilate + H+ + H2O + Pyruvate in the cytosol. Anthranilate synthase 2 (EC 4.1.3.27), encoded by WP_014799066.1 and WP_014799067.1.
Subsystem: Phenylalanine, tyrosine and tryptophan biosynthesis

- Betaine aldehyde + H2O + NADP+ -> Glycine betaine + 2 H+ + NADPH in the cytosol. Betaine-aldehyde dehydrogenase (EC 1.2.1.8), no gene assigned.
Subsystem: Alternate Carbon and Nitrogen source, Amines and Polyamines Metabolism

- Choline + NAD+ -> Betaine aldehyde + H+ + NADH in the cytosol. Choline dehydrogenase (EC 1.1.1.1), encoded by WP_014796177.1.
- L-Alanine + Reduced glutathione -> Cys-Gly + 5 L Glutamyl L alanine in the cytosol. G glutamyltransferase (EC 2.3.2.2), encoded by WP_014798691.1.
Subsystem: Other Amino Acid Metabolism

- 4 H+ [cytosol] + 0.5 O2 [cytosol] + Menaquinol 7 [cytosol] -> H2O [cytosol] + 4 H+ [extracellular space] + Menaquinone 7 [cytosol]. Menauinol oxidase  72 protons, no gene assigned.
- H+ + NADH + Menaquinone 7 -> NAD+ + Menaquinol 7 in the cytosol. NADH dehydrogenase  Menaquinone 7  no proton, encoded by WP_014796683.1.
Subsystem: Membrane bioenergetics

- Dihydroneopterin -> Glycolaldehyde + 2 Amino 4 hydroxy 6 hydroxymethyl 7 8 dihydropteridine in the cytosol. Dihydroneopterin aldolase, encoded by WP_014799053.1 or WP_014799089.1.
Subsystem: Folate biosynthesis

- (S)-Dihydroorotate + Menaquinone 6 <-> Orotate + Menaquinol 6 in the cytosol. DHORD3 (EC 1.3.3.1), encoded by WP_014796033.1.
Subsystem: UTP/CTP de novo Synthesis

- H+ + NADH + 6,7-Dihydrobiopterin -> NAD+ + Tetrahydrobiopterin in the cytosol. 6,7-dihydropteridine reductase (EC 1.5.1.34), encoded by WP_014798882.1.
Subsystem: Tetrahydrobiopterin

- Decanoate (n-C10:0) + 3 H+ + Malonyl-CoA + 2 NADPH -> CO2 + CoA + Dodecanoate (n-C12:0) + H2O + 2 NADP+ in the cytosol. Fatty acid synthase  n C120 (EC 2.3.1.85), no gene assigned.
Subsystem: Fatty Acid Metabolism

- 2 Fe3+ [extracellular space] + Ubiquinol [cytosol] -> 2 Fe2+ [extracellular space] + 2 H+ [extracellular space] + Ubiquinone [cytosol]. Quinon:iron(III) oxidoreductase, no gene assigned.
- 3 H+ + NADH + Ferredoxin (reduced form 4:2) -> 2 H2 + NAD+ + Ferredoxin (oxidized form 4:2) in the cytosol. Ferredoxin NADH linked hydrogenase, no gene assigned.
Subsystem: Energy Metabolism

- Acetoacetate + Succinyl-CoA -> Acetoacetyl-CoA + Succinate in the cytosol. 3-oxoacid CoA-transferase (Succinyl-CoA: acetoacetate) (EC 2.8.3.5), encoded by WP_014798583.1 or WP_041264052.1 or (WP_014798583.1 and WP_041264052.1).
- Menaquinone 8 [cytosol] + Succinate [cytosol] + 2 H+ [periplasm] -> Fumarate [cytosol] + 2 H+ [cytosol] + Menaquinol 8 [cytosol]. Fumarate reductase / succinate dehydrogenase (irreversible) (periplasmic, membrane potential dissipating), encoded by WP_014798479.1 and WP_014798480.1 and WP_014798481.1.
Subsystem: Central Metabolism

- Glycine + H+ + Lipoylprotein -> CO2 + S Aminomethyldihydrolipoylprotein in the cytosol. Glycine-cleavage complex (EC 1.4.4.2), no gene assigned.
Subsystem: Glycine, serine and threonine metabolism

- 5,6,7,8-Tetrahydrofolate + S Aminomethyldihydrolipoylprotein -> 5,10-Methylenetetrahydrofolate + Ammonium + Dihydrolipolprotein in the cytosol. Glycine cleavage complex (EC 2.1.2.10), encoded by WP_014799269.1 or (WP_014799269.1 and WP_041263712.1).
Subsystem: One carbon pool by folate

- 5 L Glutamyl L alanine -> L-Alanine + 5-Oxoproline in the cytosol. GGLUCT2, no gene assigned.
Subsystem: Membrane Metabolism

- ATP + (R)-Glycerate -> 3-Phospho-D-glycerate + ADP + H+ in the cytosol. Glycerate kinase (EC 2.7.1.31), no gene assigned.
Subsystem: Glyoxylate Metabolism

- (R)-S-Lactoylglutathione <-> Reduced glutathione + Methylglyoxal in the cytosol. Glyoxalase I; Ni-dependent (EC 4.4.1.5), no gene assigned.
Subsystem: Calvin cycle/Pentose phosphate pathway

- 2 Reduced glutathione + Hydrogen peroxide -> Oxidized glutathione + 2 H2O in the cytosol. Glutathione peridoxase (EC 1.11.1.9), encoded by WP_014798094.1.
- ATP + 2 H2O + 5-Oxoproline -> ADP + L-Glutamate + H+ + Phosphate in the cytosol. 5-Oxoproline amidohydrolase (ATP-hydrolysing) (ir) (EC 3.5.2.9), no gene assigned.
Subsystem: Glutathione metabolism

- CO2 + H2O <-> H+ + Bicarbonate in the cytosol. HCO3 equilibration reaction (EC 4.2.1.1), encoded by WP_014798527.1 (can also be spontaneous).
Subsystem: Butanoate metabolism

- Hydroxymethylglutaryl CoA -> Acetoacetate + Acetyl-CoA in the cytosol. Hydroxymethylglutaryl-CoA lyase (EC 4.1.3.4), encoded by WP_014796481.1.
Subsystem: Terpenoid backbone biosynthesis

- Acetyl-CoA + 20 H+ + 7 Malonyl-CoA + 14 NADPH -> 7 CO2 + 8 CoA + 6 H2O + Hexadecanoate (n-C16:0) + 14 NADP+ in the cytosol. B-ketoacyl synthetase (palmitate, n-C16:0) (EC 2.3.1.85), encoded by WP_014797395.1 and WP_014798928.1.
Subsystem: Fatty acid elongation

- D-Glucose 6-phosphate -> 1D-myo-Inositol 1-phosphate in the cytosol. Myo Inositol 1 phosphate synthase (EC 5.5.1.4), no gene assigned.
Subsystem: Inositol phosphate metabolism

- CoA + NAD+ + Propanal <-> H+ + NADH + Propanoyl-CoA in the cytosol. Methylmalonate-semialdehyde dehydrogenase (propanol) (EC 1.2.1.87), no gene assigned.
Subsystem: 1 2 Propanediol Catabolism

- H+ + 5,10-Methylenetetrahydrofolate + 2 NADH + Ferredoxin (oxidized form 4:2) <-> 5-Methyltetrahydrofolate + 2 NAD+ + Ferredoxin (reduced form 4:2) in the cytosol. 5,10-methylenetetrahydrofolate reductase (Ferredoxin) Electron bifurcating, no gene assigned.
Subsystem: Wood Ljungadhl Pathway

- H+ + Nicotinate + 5-Phospho-alpha-D-ribose 1-diphosphate -> Nicotinate D-ribonucleotide + Diphosphate in the cytosol. NAPRTase (EC 2.4.2.11), encoded by WP_014797881.1.
Subsystem: Nicotinate and nicotinamide metabolism

- H+ + Ammonia <-> Ammonium in the cytosol. Ammomnium proton dissociation, spontaneous (no gene).
Subsystem: Other

- ATP + H2O -> ADP + H+ + Phosphate in the cytosol. Nucleoside-triphosphatase (ATP) (EC 3.6.4.9), encoded by WP_014796202.1 or WP_014796834.1 or WP_014797945.1.
- ATP + H2O -> ADP + H+ + Phosphate in the cytosol. ATP maintenance requirement (EC 3.6.1.15, 3.6.1.3, 3.6.1.5), spontaneous (no gene).
Subsystem: Biomass and maintenance functions

- Nitrate + Reduced thioredoxin -> H2O + Nitrite + Oxidized thioredoxin in the cytosol. NTRARz, encoded by WP_014796355.1.
Subsystem: Nitrite metabolism

- H+ + Oxalate -> CO2 + Formate in the cytosol. Oxalate decarboxylase (EC 4.1.1.2), no gene assigned.
Subsystem: Photorespiration/Glyoxylate Degredation

- H+ + Pyruvate + Lipoamide -> CO2 + S-Acetyldihydrolipoamide in the cytosol. Pyruvate dehydrogenase (lipoamide) (EC 1.2.4.1), encoded by WP_014797751.1.
- CoA + S-Acetyldihydrolipoamide <-> Acetyl-CoA + Dihydrolipoamide in the cytosol. Pyruvate dehydrogenase (dihydrolipoamide) reversible (EC 2.3.1.12), no gene assigned.
Subsystem: Gluconeogenesis

- O2 + L-Phenylalanine + Tetrahydrobiopterin -> H2O + L-Tyrosine + 6,7-Dihydrobiopterin in the cytosol. L-Phenylalanine,tetrahydrobiopterin:oxygen oxidoreductase (4-hydroxylating) Phenylalanine, tyrosine and tryptophan biosynthesis EC:1.14.16.1, encoded by WP_014798569.1.
Subsystem: Homogentisate Pathway

- ATP + Diphosphate -> ADP + Inorganic triphosphate in the cytosol. Polyphosphate kinase, encoded by WP_014796653.1 or WP_014797575.1.
- ATP + Phosphate -> ADP + Diphosphate in the cytosol. Polyphosphate kinase, encoded by WP_014796653.1.
Subsystem: Respiration

- ATP + N2-Formyl-N1-(5-phospho-D-ribosyl)glycinamide + L-Glutamine + H2O -> ADP + 2-(Formamido)-N1-(5-phospho-D-ribosyl)acetamidine + L-Glutamate + 2 H+ + Phosphate in the cytosol. Phosphoribosylformylglycinamidine synthase (EC 6.3.5.3), encoded by WP_014796008.1 and WP_014797675.1 and WP_014798444.1.
- ATP + 2-(Formamido)-N1-(5-phospho-D-ribosyl)acetamidine -> ADP + 5-amino-1-(5-phospho-D-ribosyl)imidazole + H+ + Phosphate in the cytosol. Phosphoribosylaminoimidazole synthetase (EC 6.3.3.1), encoded by WP_014798235.1.
Subsystem: Nucleotides and nucleic acids

- O2 + Pyridoxine -> Hydrogen peroxide + Pyridoxal in the cytosol. Pyridoxine oxidase (EC 1.4.3.5), encoded by WP_014797229.1 or WP_014799165.1.
Subsystem: Vitamin B6 metabolism

- 2 Hydrogen peroxide + Pyridoxamine -> 2 H2O + Ammonium + 0.5 O2 + Pyridoxal in the cytosol. Pyridoxal oxidase (EC 1.4.3.5), encoded by WP_014799165.1.
Subsystem: Pyridoxine Metabolism

- DTDP-L-rhamnose + NADP+ <-> DTDP-4-dehydro-6-deoxy-L-mannose + H+ + NADPH in the cytosol. DTDP-4-dehydrorhamnose reductase (EC 1.1.1.133), encoded by WP_014799181.1.
Subsystem: Lipopolysaccharide biosynthesis

- Hydrogen peroxide + Reduced thioredoxin -> 2 H2O + Oxidized thioredoxin in the cytosol. Hydrogen peroxide reductase (thioredoxin) (EC 1.11.1.16), encoded by WP_014798094.1 or (WP_014796774.1 and WP_014798696.1) or (WP_014798696.1 and WP_014799480.1).
Subsystem: Cofactor and Prosthetic Group Metabolism

- H2O + Thiamin -> 4-Amino-5-hydroxymethyl-2-methylpyrimidine + 4-Methyl-5-(2-hydroxyethyl)-thiazole + H+ in the cytosol. Thiaminase (EC 3.5.99.2), encoded by WP_014796142.1.
Subsystem: Thiamine metabolism

- 2-Oxoglutarate + L-Tryptophan <-> L-Glutamate + Indolepyruvate in the cytosol. Tryptophan transaminase (EC 2.6.1.27), encoded by WP_014797793.1.
Subsystem: Tryptophan metabolism

- 2 H+ + H2O + Urea -> CO2 + 2 Ammonium in the cytosol. Urease (EC 3.5.1.5), no gene assigned.
Subsystem: UREA CYCLE